Organism: Trichoderma parareesei. Proteins placed by automatic annotation (unreviewed entries).

Member: glutathione gamma-glutamate hydrolase (EC 3.4.19.13); gamma-glutamyltransferase (EC 2.3.2.2). Genes: A9Z42_0075190 (A0A2H3A430)
  glutathione + H2O = L-cysteinylglycine + L-glutamate [RHEA:28807]
  an N-terminal (5-L-glutamyl)-[peptide] + an alpha-amino acid = 5-L-glutamyl amino acid + an N-terminal L-alpha-aminoacyl-[peptide] [RHEA:23904]
  an S-substituted glutathione + H2O = an S-substituted L-cysteinylglycine + L-glutamate [RHEA:59468]

Pathway: glutathione metabolism (sulfur metabolism) in Trichoderma parareesei.
